(R)-pantothenate biosynthesis in Panicum miliaceum

Class: Cofactor biosynthesis. Proteins placed by automatic annotation (unreviewed entries).

Sub-pathway: (R)-pantoate from 3-methyl-2-oxobutanoate
Step 1 of 2: 3-methyl-2-oxobutanoate hydroxymethyltransferase (EC 2.1.2.11). Genes: C2845_PM08G00880 (A0A3L6QWA8), C2845_PM08G00890 (A0A3L6R212), C2845_PM07G39480 (A0A3L6SM19), C2845_PM07G39490 (A0A3L6SRS3)
  (6R)-5,10-methylene-5,6,7,8-tetrahydrofolate + 3-methyl-2-oxobutanoate + H2O = 2-dehydropantoate + (6S)-5,6,7,8-tetrahydrofolate [RHEA:11824]

Sub-pathway: (R)-pantothenate from (R)-pantoate and beta-alanine
Step 1 of 1: pantoate--beta-alanine ligase (AMP-forming) (EC 6.3.2.1). Genes: C2845_PM02G41330 (A0A3L6S339), C2845_PM02G41670 (A0A3L6SEK5), C2845_PM01G49040 (A0A3L6TKX7), C2845_PM01G48720 (A0A3L6TLJ8)
  (R)-pantoate + beta-alanine + ATP = (R)-pantothenate + AMP + diphosphate + H(+) [RHEA:10912]
